Pyrimidine metabolism - Pseudoduganella flava
KEGG pathway mfla00240
Organism: Pseudoduganella flava (Prokaryotes > Bacteria > Betaproteobacteria > Pseudoduganella)
Genes are placed on KEGG's reference pathway by orthology. The organism may not use every step.
Class: Metabolism > Nucleotide metabolism

Pyrimidine degradation, uracil => beta-alanine, thymine => 3-aminoisobutanoate (module M00046, complete in this genome):
1. Uracil <=> 5,6-Dihydrouracil. 5,6-Dihydrouracil + NAD+ <=> Uracil + NADH + H+ (R00977, EC 1.3.1.1). Catalysed by dihydropyrimidine dehydrogenase (NAD+) subunit PreT: GO485_21535; dihydropyrimidine dehydrogenase (NAD+) subunit PreA: preA (GO485_21540).
2. 5,6-Dihydrouracil <=> 3-Ureidopropionate. 5,6-Dihydrouracil + H2O <=> 3-Ureidopropionate (R02269, EC 3.5.2.2). Catalysed by dihydropyrimidinase: hydA (GO485_21550).
3. 3-Ureidopropionate => beta-Alanine. 3-Ureidopropionate + H2O <=> beta-Alanine + CO2 + Ammonia (R00905, EC 3.5.1.6). Catalysed by beta-ureidopropionase / N-carbamoyl-L-amino-acid hydrolase: GO485_21555, GO485_21580.
4. New starting compound: Thymine <=> (R)-5,6-Dihydrothymine. (R)-5,6-Dihydrothymine + NAD+ <=> Thymine + NADH + H+ (R11026, EC 1.3.1.1). Catalysed by dihydropyrimidine dehydrogenase (NAD+) subunit PreT: GO485_21535; dihydropyrimidine dehydrogenase (NAD+) subunit PreA: preA.
5. (R)-5,6-Dihydrothymine <=> (R)-3-Ureidoisobutyrate. (R)-5,6-Dihydrothymine + H2O <=> (R)-3-Ureidoisobutyrate (R03055, EC 3.5.2.2). Catalysed by dihydropyrimidinase: hydA.
6. (R)-3-Ureidoisobutyrate => (R)-3-Amino-2-methylpropanoate. (R)-3-Ureidoisobutyrate + H2O <=> (R)-3-Amino-2-methylpropanoate + CO2 + Ammonia (R04666, EC 3.5.1.6). Catalysed by beta-ureidopropionase / N-carbamoyl-L-amino-acid hydrolase: GO485_21555, GO485_21580.

Pyrimidine deoxyribonucleotide biosynthesis, UDP => dTTP (module M00938, complete in this genome):
1. UDP => dUDP. dUDP + Thioredoxin disulfide + H2O <=> Thioredoxin + UDP (R02018, EC 1.17.4.1). Catalysed by ribonucleoside-diphosphate reductase alpha chain: GO485_11995; ribonucleoside-diphosphate reductase beta chain: GO485_11990.
2. dUDP <=> dUTP. ATP + dUDP <=> ADP + dUTP (R02331, EC 2.7.4.6). Catalysed by nucleoside-diphosphate kinase: GO485_07785.
3. dUTP => dUMP. dUTP + H2O <=> dUMP + Diphosphate (R02100, EC 3.6.1.23). Catalysed by dUTP diphosphatase: GO485_09750.
4. dUMP => dTMP. dUMP + 5,10-Methylenetetrahydrofolate <=> Dihydrofolate + dTMP (R02101, EC 2.1.1.45). Catalysed by thymidylate synthase: GO485_00035.
5. dTMP => dTDP. ATP + dTMP <=> ADP + dTDP (R02094, EC 2.7.4.9). Catalysed by dTMP kinase: GO485_00750.
6. dTDP <=> dTTP. ATP + dTDP <=> ADP + dTTP (R02093, EC 2.7.4.6). Catalysed by nucleoside-diphosphate kinase: GO485_07785.

Pyrimidine ribonucleotide biosynthesis, UMP => UDP/UTP,CDP/CTP (module M00052, complete in this genome):
1. UMP <=> UDP. ATP + UMP <=> ADP + UDP (R00158, EC 2.7.4.22). Catalysed by uridylate kinase: GO485_04245.
2. UDP <=> UTP. ATP + UDP <=> ADP + UTP (R00156, EC 2.7.4.6). Catalysed by nucleoside-diphosphate kinase: GO485_07785.
3. UTP => CTP. ATP + UTP + Ammonia <=> ADP + Orthophosphate + CTP (R00571, EC 6.3.4.2). Catalysed by CTP synthase: GO485_08930. Alternatively: ATP + UTP + L-Glutamine + H2O <=> ADP + Orthophosphate + CTP + L-Glutamate (R00573, EC 6.3.4.2). Catalysed by CTP synthase: GO485_08930.
4. CTP <=> CDP. ATP + CDP <=> ADP + CTP (R00570, EC 2.7.4.6). Catalysed by nucleoside-diphosphate kinase: GO485_07785.

Deoxyribonucleotide biosynthesis, ADP/GDP/CDP/UDP => dATP/dGTP/dCTP/dUTP (module M00053, complete in this genome):
1. ADP => dADP. dADP + Thioredoxin disulfide + H2O <=> Thioredoxin + ADP (R02017, EC 1.17.4.1). Catalysed by ribonucleoside-diphosphate reductase alpha chain: GO485_11995; ribonucleoside-diphosphate reductase beta chain: GO485_11990.
2. dADP => dATP. ATP + dADP <=> ADP + dATP (R01137, EC 2.7.4.6). Catalysed by nucleoside-diphosphate kinase: GO485_07785.
3. New starting compound: GDP => dGDP. dGDP + Thioredoxin disulfide + H2O <=> GDP + Thioredoxin (R02019, EC 1.17.4.1). Catalysed by ribonucleoside-diphosphate reductase alpha chain: GO485_11995; ribonucleoside-diphosphate reductase beta chain: GO485_11990.
4. dGDP => dGTP. ATP + dGDP <=> ADP + dGTP (R01857, EC 2.7.4.6). Catalysed by nucleoside-diphosphate kinase: GO485_07785.
5. New starting compound: CDP => dCDP. dCDP + Thioredoxin disulfide + H2O <=> Thioredoxin + CDP (R02024, EC 1.17.4.1). Catalysed by ribonucleoside-diphosphate reductase alpha chain: GO485_11995; ribonucleoside-diphosphate reductase beta chain: GO485_11990.
6. dCDP <=> dCTP. ATP + dCDP <=> ADP + dCTP (R02326, EC 2.7.4.6). Catalysed by nucleoside-diphosphate kinase: GO485_07785.
7. New starting compound: UDP => dUDP. Reaction R02018 (GO485_11995, GO485_11990), as in step 1 of module M00938.
8. dUDP <=> dUTP. Reaction R02331 (GO485_07785), as in step 2 of module M00938.

De novo pyrimidine biosynthesis, glutamine (+ PRPP) => UMP (module M00051, partly present):
1. L-Glutamine => Carbamoyl phosphate. 2 ATP + L-Glutamine + HCO3- + H2O <=> 2 ADP + Orthophosphate + L-Glutamate + Carbamoyl phosphate (R00575, EC 6.3.5.5). Catalysed by carbamoyl-phosphate synthase large subunit: carB (GO485_26650); carbamoyl-phosphate synthase small subunit: carA (GO485_26645).
2. Carbamoyl phosphate => N-Carbamoyl-L-aspartate. Carbamoyl phosphate + L-Aspartate <=> Orthophosphate + N-Carbamoyl-L-aspartate (R01397, EC 2.1.3.2). Catalysed by aspartate carbamoyltransferase catalytic subunit: GO485_11810.
3. N-Carbamoyl-L-aspartate <=> (S)-Dihydroorotate. (S)-Dihydroorotate + H2O <=> N-Carbamoyl-L-aspartate (R01993, EC 3.5.2.3). Catalysed by dihydroorotase: GO485_11805, pyrC (GO485_14195).
4. (S)-Dihydroorotate <=> Orotate. (S)-Dihydroorotate + Quinone <=> Orotate + Hydroquinone (R01868, EC 1.3.5.2). Catalysed by dihydroorotate dehydrogenase: GO485_09810.
5. Orotate + 5-Phospho-alpha-D-ribose 1-diphosphate <=> Orotidine 5'-phosphate. Orotidine 5'-phosphate + Diphosphate <=> Orotate + 5-Phospho-alpha-D-ribose 1-diphosphate (R01870, EC 2.4.2.10). Catalysed by orotate phosphoribosyltransferase: pyrE (GO485_20010).
6. Orotidine 5'-phosphate => UMP. Orotidine 5'-phosphate <=> UMP + CO2 (R00965, EC 4.1.1.23). Catalysed by orotidine-5'-phosphate decarboxylase: pyrF (GO485_22715).

Further reactions:
* 3-Oxopropanoate => 3-Hydroxypropanoate. 3-Hydroxypropanoate + NADP+ <=> 3-Oxopropanoate + NADPH + H+ (R09289, EC 1.1.1.-). Catalysed by 3-hydroxy acid dehydrogenase / malonic semialdehyde reductase: GO485_24720.
* Uracil => UMP. UMP + Diphosphate <=> Uracil + 5-Phospho-alpha-D-ribose 1-diphosphate (R00966, EC 2.4.2.9). Catalysed by uracil phosphoribosyltransferase: GO485_00120; pyrimidine operon attenuation protein / uracil phosphoribosyltransferase: pyrR (GO485_11815).
* UMP => Uridine. UMP + H2O <=> Uridine + Orthophosphate (R00963, EC 3.1.3.5). Catalysed by 5'-nucleotidase: GO485_21290; 5'/3'-nucleotidase: surE (GO485_07825).
* Uridine => UMP. ATP + Uridine <=> ADP + UMP (R00964, EC 2.7.1.48). Catalysed by uridine kinase: GO485_03875.
* Uracil <=> Pseudouridine 5'-phosphate. Uracil + D-Ribose 5-phosphate <=> Pseudouridine 5'-phosphate + H2O (R01055, EC 4.2.1.70). Catalysed by pseudouridylate synthase: GO485_21435.
* UMP => Uracil. UMP + H2O <=> Uracil + D-Ribose 5-phosphate (R12955, EC 3.2.2.10). Catalysed by pyrimidine/purine-5'-nucleotide nucleosidase: GO485_29755.
* Uridine => UMP. UTP + Uridine <=> UDP + UMP (R00967). Catalysed by uridine kinase: GO485_03875.
* Uridine => UMP. GTP + Uridine <=> GDP + UMP (R00968, EC 2.7.1.48). Catalysed by uridine kinase: GO485_03875.
* Uridine => UMP. ITP + Uridine <=> IDP + UMP (R00970). Catalysed by uridine kinase: GO485_03875.
* Uridine => UMP. dGTP + Uridine <=> dGDP + UMP (R01880). Catalysed by uridine kinase: GO485_03875.
* Uridine => UMP. dTTP + Uridine <=> dTDP + UMP (R02097). Catalysed by uridine kinase: GO485_03875.
* Uridine => UMP. dCTP + Uridine <=> dCDP + UMP (R02327). Catalysed by uridine kinase: GO485_03875.
* Uridine => UMP. dUTP + Uridine <=> dUDP + UMP (R02332). Catalysed by uridine kinase: GO485_03875.
* dUMP => dUDP. ATP + dUMP <=> ADP + dUDP (R02098, EC 2.7.4.9). Catalysed by dTMP kinase: GO485_00750.
* dUMP => Deoxyuridine. dUMP + H2O <=> Deoxyuridine + Orthophosphate (R02102, EC 3.1.3.5, 3.1.3.89). Catalysed by 5'-nucleotidase: GO485_21290; 5'/3'-nucleotidase: surE; 5'-nucleotidase: GO485_05065.
* Deoxyuridine => dUMP. ATP + Deoxyuridine <=> ADP + dUMP (R02099, EC 2.7.1.21). Catalysed by thymidine kinase: GO485_29315.
* Deoxyuridine <=> Uracil. Deoxyuridine + Orthophosphate <=> Uracil + 2-Deoxy-D-ribose 1-phosphate (R02484, EC 2.4.2.4). Catalysed by thymidine phosphorylase: GO485_00855, deoA (GO485_21465).
* dTMP => Thymidine. dTMP + H2O <=> Thymidine + Orthophosphate (R01569, EC 3.1.3.5, 3.1.3.89). Catalysed by 5'-nucleotidase: GO485_21290; 5'/3'-nucleotidase: surE; 5'-nucleotidase: GO485_05065.
* Thymidine => dTMP. ATP + Thymidine <=> ADP + dTMP (R01567, EC 2.7.1.21). Catalysed by thymidine kinase: GO485_29315.
* dTMP => Thymine. dTMP + H2O <=> Thymine + 2-Deoxy-D-ribose 1-phosphate (R12956, EC 3.2.2.10). Catalysed by pyrimidine/purine-5'-nucleotide nucleosidase: GO485_29755.
* Thymidine <=> Thymine + 2-Deoxy-D-ribose 1-phosphate. Thymidine + Orthophosphate <=> Thymine + 2-Deoxy-D-ribose 1-phosphate (R01570, EC 2.4.2.4). Catalysed by thymidine phosphorylase: GO485_00855, deoA.
* dTTP => dTMP. dTTP + H2O <=> dTMP + Diphosphate (R11323, EC 3.6.1.-). Catalysed by nucleoside triphosphate pyrophosphatase: GO485_10895.
* UTP => UMP. UTP + H2O <=> UMP + Diphosphate (R00662, EC 3.6.1.-). Catalysed by nucleoside triphosphate pyrophosphatase: GO485_10895; UTP pyrophosphatase: GO485_25370.
* UTP => dUTP. UTP + Formate <=> dUTP + CO2 + H2O (R11635, EC 1.1.98.6). Catalysed by ribonucleoside-triphosphate reductase (formate): GO485_02330.
* CTP => CMP. CTP + H2O <=> CMP + Diphosphate (R00515, EC 3.6.1.-). Catalysed by nucleoside triphosphate pyrophosphatase: GO485_10895.
* CMP => Cytosine. CMP + H2O <=> Cytosine + D-Ribose 5-phosphate (R00510, EC 3.2.2.10). Catalysed by pyrimidine/purine-5'-nucleotide nucleosidase: GO485_29755.
* Cytosine => Uracil. Cytosine + H2O <=> Uracil + Ammonia (R00974, EC 3.5.4.1). Catalysed by cytosine/creatinine deaminase: GO485_10520.
* Cytidine => CMP. ATP + Cytidine <=> ADP + CMP (R00513, EC 2.7.1.48). Catalysed by uridine kinase: GO485_03875.
* CMP => Cytidine. CMP + H2O <=> Cytidine + Orthophosphate (R00511, EC 3.1.3.5). Catalysed by 5'-nucleotidase: GO485_21290; 5'/3'-nucleotidase: surE.
* Cytidine => CMP. UTP + Cytidine <=> UDP + CMP (R00516). Catalysed by uridine kinase: GO485_03875.
* CMP <=> CDP. ATP + CMP <=> ADP + CDP (R00512, EC 2.7.4.25). Catalysed by CMP/dCMP kinase: GO485_23275.
* dCMP => Deoxycytidine. dCMP + H2O <=> Deoxycytidine + Orthophosphate (R01664, EC 3.1.3.5, 3.1.3.89). Catalysed by 5'-nucleotidase: GO485_21290; 5'/3'-nucleotidase: surE; 5'-nucleotidase: GO485_05065.
* dCMP <=> dCDP. ATP + dCMP <=> ADP + dCDP (R01665, EC 2.7.4.25). Catalysed by CMP/dCMP kinase: GO485_23275.
* 2'-Deoxy-5-hydroxymethylcytidine-5'-diphosphate => 2'-Deoxy-5-hydroxymethylcytidine-5'-triphosphate. 2'-Deoxy-5-hydroxymethylcytidine-5'-diphosphate + ATP <=> 2'-Deoxy-5-hydroxymethylcytidine-5'-triphosphate + ADP (R00139, EC 2.7.4.6). Catalysed by nucleoside-diphosphate kinase: GO485_07785.
* Deoxycytidine => Deoxyuridine. Deoxycytidine + H2O <=> Deoxyuridine + Ammonia (R02485, EC 3.5.4.5). Catalysed by cytidine deaminase: GO485_21470.
* dCTP => dUTP. dCTP + H2O <=> dUTP + Ammonia (R02325, EC 3.5.4.13). Catalysed by dCTP deaminase: GO485_29870.
* Cytidine => CMP. GTP + Cytidine <=> GDP + CMP (R00517, EC 2.7.1.48). Catalysed by uridine kinase: GO485_03875.
* Cytidine => CMP. dATP + Cytidine <=> dADP + CMP (R01548). Catalysed by uridine kinase: GO485_03875.
* Cytidine => Uridine. Cytidine + H2O <=> Uridine + Ammonia (R01878, EC 3.5.4.5). Catalysed by cytidine deaminase: GO485_21470.
* Cytidine => CMP. dGTP + Cytidine <=> dGDP + CMP (R02091). Catalysed by uridine kinase: GO485_03875.
* Cytidine => CMP. dCTP + Cytidine <=> dCDP + CMP (R02371). Catalysed by uridine kinase: GO485_03875.
* Cytidine => CMP. dUTP + Cytidine <=> dUDP + CMP (R02372). Catalysed by uridine kinase: GO485_03875.
* CTP => dCTP. CTP + Formate <=> dCTP + CO2 + H2O (R11636, EC 1.1.98.6). Catalysed by ribonucleoside-triphosphate reductase (formate): GO485_02330.
* 5-Methylcytosine => Thymine. 5-Methylcytosine + H2O <=> Thymine + Ammonia (R01411, EC 3.5.4.1). Catalysed by cytosine/creatinine deaminase: GO485_10520.
* 2',3'-Cyclic UMP => 3'-UMP. 2',3'-Cyclic UMP + H2O <=> 3'-UMP (R03538, EC 3.1.4.16). Catalysed by 2',3'-cyclic-nucleotide 2'-phosphodiesterase / 3'-nucleotidase: GO485_08985, GO485_29795.
* 3'-UMP => Uridine. 3'-UMP + H2O <=> Uridine + Orthophosphate (R01877, EC 3.1.3.6). Catalysed by 2',3'-cyclic-nucleotide 2'-phosphodiesterase / 3'-nucleotidase: GO485_08985, GO485_29795; 5'/3'-nucleotidase: surE.
* 2',3'-Cyclic CMP => 3'-CMP. 2',3'-Cyclic CMP + H2O <=> 3'-CMP (R03929, EC 3.1.4.16). Catalysed by 2',3'-cyclic-nucleotide 2'-phosphodiesterase / 3'-nucleotidase: GO485_08985, GO485_29795.
* 3'-CMP => Cytidine. 3'-CMP + H2O <=> Cytidine + Orthophosphate (R02370, EC 3.1.3.6). Catalysed by 2',3'-cyclic-nucleotide 2'-phosphodiesterase / 3'-nucleotidase: GO485_08985, GO485_29795; 5'/3'-nucleotidase: surE.

Modules complete in this genome:
* Pyrimidine degradation, uracil => beta-alanine, thymine => 3-aminoisobutanoate (M00046)
* Pyrimidine ribonucleotide biosynthesis, UMP => UDP/UTP,CDP/CTP (M00052)
* Deoxyribonucleotide biosynthesis, ADP/GDP/CDP/UDP => dATP/dGTP/dCTP/dUTP (M00053)
* Pyrimidine deoxyribonucleotide biosynthesis, UDP => dTTP (M00938)
